MapMan bin: Cellular respiration > pyruvate oxidation > mitochondrial pyruvate dehydrogenase complex
Species: Schrenkiella parvula
Database: MapMan bin assignment (PLAZA 5.0)
Identifier: 2.2.1
Parent bin: Cellular respiration > pyruvate oxidation
Child terms with annotated genes: Cellular respiration > pyruvate oxidation > mitochondrial pyruvate dehydrogenase complex > component E1 heterodimer (4); Cellular respiration > pyruvate oxidation > mitochondrial pyruvate dehydrogenase complex > component E2 (3); Cellular respiration > pyruvate oxidation > mitochondrial pyruvate dehydrogenase complex > dihydrolipoamide dehydrogenase component E3 (2); Cellular respiration > pyruvate oxidation > mitochondrial pyruvate dehydrogenase complex > regulation (1)

Cellular respiration > pyruvate oxidation > mitochondrial pyruvate dehydrogenase complex > component E1 heterodimer (4):
- Sp2g04690
- Sp1g21530
- Sp6g12990
- Sp5g25200

Cellular respiration > pyruvate oxidation > mitochondrial pyruvate dehydrogenase complex > component E2 (3):
- Sp3g12170
- Sp1g40660
- Sp5g10070

Cellular respiration > pyruvate oxidation > mitochondrial pyruvate dehydrogenase complex > dihydrolipoamide dehydrogenase component E3 (2):
Sp1g35010, Sp3g15460

Cellular respiration > pyruvate oxidation > mitochondrial pyruvate dehydrogenase complex > regulation (1):
Sp3g05430
